(R)-mevalonate biosynthesis in Cryptococcus gattii WM276

Class: Metabolic intermediate biosynthesis. Proteins placed by automatic annotation (unreviewed entries).

Sub-pathway: (R)-mevalonate from acetyl-CoA
Step 3 of 3: hydroxymethylglutaryl-CoA reductase (NADPH) (EC 1.1.1.34). Genes: CGB_F0040W (E6R7I5)
  (R)-mevalonate + 2 NADP(+) + CoA = (3S)-3-hydroxy-3-methylglutaryl-CoA + 2 NADPH + 2 H(+) [RHEA:15989]
